TRNA-queuosine biosynthesis in Acinetobacter gandensis

Class: tRNA modification. Proteins placed by automatic annotation (unreviewed entries).

Member: preQ1 synthase (EC 1.7.1.13). Genes: queF (A9J31_05860, A0A1A7R762)
  7-aminomethyl-7-carbaguanine + 2 NADP(+) = 7-cyano-7-carbaguanine + 2 NADPH + 3 H(+) [RHEA:13409]
Member: tRNA-guanosine(34) preQ1 transglycosylase (EC 2.4.2.29). Genes: tgt (A9J31_10820, A0A1A7R695)
  7-aminomethyl-7-carbaguanine + guanosine(34) in tRNA = 7-aminomethyl-7-carbaguanosine(34) in tRNA + guanine [RHEA:24104]
Member: S-adenosylmethionine:tRNA ribosyltransferase-isomerase (EC 2.4.99.17). Genes: queA (A9J31_10800, A0A1A7R7G0)
  7-aminomethyl-7-carbaguanosine(34) in tRNA + S-adenosyl-L-methionine = epoxyqueuosine(34) in tRNA + adenine + L-methionine + 2 H(+) [RHEA:32155]
Member: epoxyqueuosine reductase (EC 1.17.99.6). Genes: queG (A9J31_14670, A0A1A7RE62)
  epoxyqueuosine(34) in tRNA + AH2 = queuosine(34) in tRNA + A + H2O [RHEA:32159]
